Bacterial invasion of epithelial cells - Trifolium pratense (red clover)
KEGG pathway tpra05100
Organism: Trifolium pratense (red clover) (Eukaryotes > Plants > Eudicots > Pea family)
The steps and any description are KEGG's general ones. This genome's genes are matched to them by orthology.
Class: Human Diseases > Infectious disease: bacterial

Many pathogenic bacteria can invade phagocytic and non-phagocytic cells and colonize them intracellularly, then become disseminated to other cells. Invasive bacteria induce their own uptake by non-phagocytic host cells (e.g. epithelial cells) using two mechanisms referred to as zipper model and trigger model. Listeria, Staphylococcus, Streptococcus, and Yersinia are examples of bacteria that enter using the zipper model. These bacteria express proteins on their surfaces that interact with cellular receptors, initiating signalling cascades that result in close apposition of the cellular membrane around the entering bacteria. Shigella and Salmonella are the examples of bacteria entering cells using the trigger model. These bacteria use type III secretion systems to inject protein effectors that interact with the actin cytoskeleton.

Genes
123910528: dynamin-2A-like isoform X1 [K01528; EC 3.6.5.5]
123910792: dynamin-2A-like isoform X1 [K01528; EC 3.6.5.5]
123921043: dynamin-2A-like [K01528; EC 3.6.5.5]
123882376: rac-like GTP-binding protein RHO1 [K04392]
123897420: rac-like GTP-binding protein RAC2 [K04392]
123897444: rac-like GTP-binding protein RAC2 [K04392]
123894795: clathrin heavy chain 1-like [K04646]
123913928: clathrin heavy chain 1-like isoform X1 [K04646]
123883399: actin related protein 2/3 complex, subunit 5 [K05754]
123914198: actin related protein 2/3 complex, subunit 4 [K05755]
123881901: actin related protein 2/3 complex, subunit 3 [K05756]
123917188: actin related protein 2/3 complex, subunit 1A/1B [K05757]
123895716: DNA polymerase zeta processivity subunit [K13728]
123891437: actin-related protein 2 [K17260]
123917042: actin-related protein 3 [K18584]
